L-tryptophan biosynthesis in Flavobacterium flevense

Class: Amino-acid biosynthesis. Proteins placed by automatic annotation (unreviewed entries).

Sub-pathway: L-tryptophan from chorismate
Step 2 of 5: anthranilate phosphoribosyltransferase (EC 2.4.2.18). Genes: trpD (FFL01_22440, A0A4Y4AWS5)
  N-(5-phospho-beta-D-ribosyl)anthranilate + diphosphate = 5-phospho-alpha-D-ribose 1-diphosphate + anthranilate [RHEA:11768]
Step 4 of 5: indole-3-glycerol-phosphate synthase (EC 4.1.1.48). Genes: trpC (FFL01_22450, A0A4Y4AX65)
  1-(2-carboxyphenylamino)-1-deoxy-D-ribulose 5-phosphate + H(+) = (1S,2R)-1-C-(indol-3-yl)glycerol 3-phosphate + CO2 + H2O [RHEA:23476]
Step 5 of 5: tryptophan synthase (EC 4.2.1.20). Genes: trpA (FFL01_22480, A0A4Y4AZG1)
  (1S,2R)-1-C-(indol-3-yl)glycerol 3-phosphate + L-serine = D-glyceraldehyde 3-phosphate + L-tryptophan + H2O [RHEA:10532]
Step 5 of 5: tryptophan synthase (EC 4.2.1.20); phosphoribosylanthranilate isomerase (EC 5.3.1.24). Genes: trpF (FFL01_22460, A0A4Y4B0Q7)
  (1S,2R)-1-C-(indol-3-yl)glycerol 3-phosphate + L-serine = D-glyceraldehyde 3-phosphate + L-tryptophan + H2O [RHEA:10532]
  N-(5-phospho-beta-D-ribosyl)anthranilate = 1-(2-carboxyphenylamino)-1-deoxy-D-ribulose 5-phosphate [RHEA:21540]
